F10: predicted functional interactions
Reactome functional interaction network. Organism: Homo sapiens.

F10 has a predicted functional interaction (classifier score) with PLG (0.88), SERPINC1 (0.88).